One subsystem of ecModel_batch (Yeast-Species-GEMs, ec_Dekkera_bruxellensis_GEM), a genome-scale metabolic model of Brettanomyces bruxellensis: 3 reactions and 2 genes.

1. squalene epoxidase (NAD), EC 1.14.14.17
   H+ + NADH + oxygen + squalene => (S)-2,3-epoxysqualene + H2O + NAD  (endoplasmic reticulum)
   Genes: ERG1

2. squalene epoxidase (NADP), EC 1.14.14.17
   H+ + NADPH + oxygen + squalene => (S)-2,3-epoxysqualene + H2O + NADP(+)  (endoplasmic reticulum)
   Genes: ERG1

3. squalene synthase, EC 2.5.1.21
   2 farnesyl diphosphate + H+ + NADPH => 2 diphosphate + NADP(+) + squalene  (cytoplasm)
   Genes: ERG9

Genes: ERG1, ERG9

Subsystem: Sesquiterpenoid and triterpenoid biosynthesis